Dimethylallyl diphosphate biosynthesis in Flavobacterium humi

Class: Isoprenoid biosynthesis. Proteins placed by automatic annotation (unreviewed entries).

Other members. Genes: E4635_13550 (A0A4Z0L7Q6)
